Organism: Amborella trichopoda
Source: MapMan bin assignment (PLAZA 5.0)

Genes assigned to this bin (1):
- ATR0767G167

MapMan bin: Protein homeostasis > ubiquitin-proteasome system > ubiquitin-fold protein deconjugation > SUMO deconjugation > protease (SPF)
Identifier: 19.2.3.2.2
Parent bin: Protein homeostasis > ubiquitin-proteasome system > ubiquitin-fold protein deconjugation > SUMO deconjugation
